UMP biosynthesis via salvage pathway in Vibrio ichthyoenteri ATCC 700023

Class: Pyrimidine metabolism. Proteins placed by automatic annotation (unreviewed entries).

Sub-pathway: UMP from uridine
Step 1 of 1: uridine/cytidine kinase (EC 2.7.1.48). Genes: udk (VII00023_06002, F9S2T6)
  uridine + ATP = UMP + ADP + H(+) [RHEA:16825]
  cytidine + ATP = CMP + ADP + H(+) [RHEA:24674]

Sub-pathway: uracil from uridine (phosphorylase route)
Step 1 of 1: uridine phosphorylase (EC 2.4.2.3); pyrimidine-nucleoside phosphorylase (EC 2.4.2.2). Genes: VII00023_06022 (F9S2U0)
  uridine + phosphate = alpha-D-ribose 1-phosphate + uracil [RHEA:24388]

Sub-pathway: UMP from uracil
Step 1 of 1: uracil phosphoribosyltransferase (EC 2.4.2.9). Genes: upp (VII00023_14191, F9S288)
  UMP + diphosphate = 5-phospho-alpha-D-ribose 1-diphosphate + uracil [RHEA:13017]
